Organism: Selaginella moellendorffii
Source: MapMan bin assignment (PLAZA 5.0)

Genes assigned to this bin (1):
- SMO228G0036

MapMan bin: Protein biosynthesis > ribosome biogenesis > small ribosomal subunit (SSU) > SSU processome > pre-40S ribosomal subunit nuclear assembly > assembly factor (SWA3/RH36)
Identifier: 17.1.3.2.1.14
Parent bin: Protein biosynthesis > ribosome biogenesis > small ribosomal subunit (SSU) > SSU processome > pre-40S ribosomal subunit nuclear assembly
